# Ulk4
Organism: Rattus norvegicus (translated from human by orthology)
Evidence: text mining, prediction, high-throughput screens or automatic expansion of pathway diagrams; not curated as such by hand
Identifier: M0R685

Text-mined or predicted regulation:
1. A0A0G2JSI8 regulates transcription of Ulk4 [HTRIdb, PAZAR, DoRothEA confidence D; PMID 20610535]
2. Transcription factors without a cited paper, each regulates transcription of Ulk4: A0A8I5ZMQ8, A6KC47, E2f4, Esr1, Ets1, Fos, Foxa1, Gata2, Gata3, Hnf4a, Prdm14, Spi1, Tal1, Tfap2c [PAZAR, DoRothEA confidence D]; A0A8I6ASJ8, A6HTZ6, Ep300, Pax5 [ENCODE-proximal]; A6HC66, Etv4, Gtf2b, Hes1, Nr2f6, Prdm1 [ReMap, DoRothEA confidence D]; Mitf [PAZAR, ReMap, DoRothEA confidence B]; Runx1 [HOCOMOCO, PAZAR, DoRothEA confidence C]